Glutathione biosynthesis in Marinobacter confluentis

Class: Sulfur metabolism. Proteins placed by automatic annotation (unreviewed entries).

Sub-pathway: glutathione from L-cysteine and L-glutamate
Step 1 of 2: glutamate--cysteine ligase (EC 6.3.2.2). Genes: gshA (E5Q11_16920, A0A4Z1C4R9)
  L-cysteine + L-glutamate + ATP = gamma-L-glutamyl-L-cysteine + ADP + phosphate + H(+) [RHEA:13285]
Step 2 of 2: glutathione synthase (EC 6.3.2.3). Genes: gshB (E5Q11_14340, A0A4Z1BAP4)
  gamma-L-glutamyl-L-cysteine + glycine + ATP = glutathione + ADP + phosphate + H(+) [RHEA:13557]
